Organism: Streptomyces qinzhouensis. Proteins placed by automatic annotation (unreviewed entries).

Member: glutamate--cysteine ligase (EC 6.3.2.2). Genes: egtA (FQU76_31360, A0A5B8IRK0)
  L-cysteine + L-glutamate + ATP = gamma-L-glutamyl-L-cysteine + ADP + phosphate + H(+) [RHEA:13285]
Member: L-histidine N(alpha)-methyltransferase (EC 2.1.1.44). Genes: egtD (FQU76_31345, A0A5B8JFL7)
  L-histidine + 3 S-adenosyl-L-methionine = hercynine + 3 S-adenosyl-L-homocysteine + 3 H(+) [RHEA:38471]
Member: gamma-glutamyl hercynylcysteine S-oxide synthase (EC 1.14.99.50). Genes: egtB (FQU76_31355, A0A5B8INL9)
  gamma-L-glutamyl-L-cysteine + hercynine + O2 = gamma-L-glutamyl-hercynylcysteine S-oxide + H2O [RHEA:42672]
Member: gamma-glutamyl hercynylcysteine S-oxide hydrolase (EC 3.5.1.118). Genes: egtC (FQU76_31350, A0A5B8JF72)
  gamma-L-glutamyl-hercynylcysteine S-oxide + H2O = S-(hercyn-2-yl)-L-cysteine S-oxide + L-glutamate [RHEA:42684]

Pathway: ergothioneine biosynthesis (amino-acid biosynthesis) in Streptomyces qinzhouensis.
